A KEGG organism pathway
Organism: Micromonospora halotolerans (Prokaryotes > Bacteria > Actinomycetota > Micromonospora)
Projected from a reference pathway through KEGG orthologs, so not all of it need apply to this organism.

Reaction sequence 1
(1) D-Glyceraldehyde 3-phosphate + Pyruvate <=> 1-Deoxy-D-xylulose 5-phosphate. Pyruvate + D-Glyceraldehyde 3-phosphate <=> 1-Deoxy-D-xylulose 5-phosphate + CO2 (R05636, EC 2.2.1.7). Catalysed by 1-deoxy-D-xylulose-5-phosphate synthase: dxs (RMN56_03355).
(2) 1-Deoxy-D-xylulose 5-phosphate => 2-C-Methyl-D-erythritol 4-phosphate. 2-C-Methyl-D-erythritol 4-phosphate + NADP+ <=> 1-Deoxy-D-xylulose 5-phosphate + NADPH + H+ (R05688, EC 1.1.1.267). Catalysed by 1-deoxy-D-xylulose-5-phosphate reductoisomerase: dxr (RMN56_04295).
(3) 2-C-Methyl-D-erythritol 4-phosphate => 4-(Cytidine 5'-diphospho)-2-C-methyl-D-erythritol. 2-C-Methyl-D-erythritol 4-phosphate + CTP <=> 4-(Cytidine 5'-diphospho)-2-C-methyl-D-erythritol + Diphosphate (R05633, EC 2.7.7.60). Catalysed by 2-C-methyl-D-erythritol 4-phosphate cytidylyltransferase: ispD (RMN56_13535).
(4) 4-(Cytidine 5'-diphospho)-2-C-methyl-D-erythritol => 2-Phospho-4-(cytidine 5'-diphospho)-2-C-methyl-D-erythritol. 4-(Cytidine 5'-diphospho)-2-C-methyl-D-erythritol + ATP <=> 2-Phospho-4-(cytidine 5'-diphospho)-2-C-methyl-D-erythritol + ADP (R05634, EC 2.7.1.148). Catalysed by 4-diphosphocytidyl-2-C-methyl-D-erythritol kinase: RMN56_07955.
(5) 2-Phospho-4-(cytidine 5'-diphospho)-2-C-methyl-D-erythritol => 2-C-Methyl-D-erythritol 2,4-cyclodiphosphate. 2-Phospho-4-(cytidine 5'-diphospho)-2-C-methyl-D-erythritol <=> 2-C-Methyl-D-erythritol 2,4-cyclodiphosphate + CMP (R05637, EC 4.6.1.12). Catalysed by 2-C-methyl-D-erythritol 2,4-cyclodiphosphate synthase: ispF (RMN56_13540).
(6) 2-C-Methyl-D-erythritol 2,4-cyclodiphosphate => 1-Hydroxy-2-methyl-2-butenyl 4-diphosphate. 2-C-Methyl-D-erythritol 2,4-cyclodiphosphate + 2 Reduced ferredoxin <=> 1-Hydroxy-2-methyl-2-butenyl 4-diphosphate + H2O + 2 Oxidized ferredoxin (R08689, EC 1.17.7.1). Catalysed by (E)-4-hydroxy-3-methylbut-2-enyl-diphosphate synthase: ispG (RMN56_04285). Alternatively: 1-Hydroxy-2-methyl-2-butenyl 4-diphosphate + H2O + Oxidized flavodoxin <=> 2-C-Methyl-D-erythritol 2,4-cyclodiphosphate + Reduced flavodoxin (R10859, EC 1.17.7.3). Catalysed by (E)-4-hydroxy-3-methylbut-2-enyl-diphosphate synthase: ispG.
(7) 1-Hydroxy-2-methyl-2-butenyl 4-diphosphate => Isopentenyl diphosphate. 1-Hydroxy-2-methyl-2-butenyl 4-diphosphate + 2 Reduced ferredoxin + 2 H+ <=> Isopentenyl diphosphate + 2 Oxidized ferredoxin + H2O (R05884, EC 1.17.7.4). Catalysed by 4-hydroxy-3-methylbut-2-en-1-yl diphosphate reductase: RMN56_07305.
(8) Isopentenyl diphosphate <=> Dimethylallyl diphosphate (R01123, EC 5.3.3.2). Catalysed by isopentenyl-diphosphate Delta-isomerase: idi (RMN56_10460).

Reaction sequence 2
(1) Dimethylallyl diphosphate + Isopentenyl diphosphate => Geranyl diphosphate. Dimethylallyl diphosphate + Isopentenyl diphosphate <=> Diphosphate + Geranyl diphosphate (R01658, EC 2.5.1.1). Catalysed by geranylgeranyl diphosphate synthase, type I: RMN56_10450, RMN56_18885, RMN56_20540.
(2) Geranyl diphosphate + Isopentenyl diphosphate => trans,trans-Farnesyl diphosphate. Geranyl diphosphate + Isopentenyl diphosphate <=> Diphosphate + trans,trans-Farnesyl diphosphate (R02003, EC 2.5.1.10). Catalysed by geranylgeranyl diphosphate synthase, type I: RMN56_10450, RMN56_18885, RMN56_20540.
(3) trans,trans-Farnesyl diphosphate + Isopentenyl diphosphate => Geranylgeranyl diphosphate. trans,trans-Farnesyl diphosphate + Isopentenyl diphosphate <=> Diphosphate + Geranylgeranyl diphosphate (R02061, EC 2.5.1.29). Catalysed by geranylgeranyl diphosphate synthase, type I: RMN56_10450, RMN56_18885, RMN56_20540.

Further reactions
- Acetyl-CoA <=> Acetoacetyl-CoA. 2 Acetyl-CoA <=> CoA + Acetoacetyl-CoA (R00238, EC 2.3.1.9). Catalysed by acetyl-CoA C-acetyltransferase: RMN56_07100, RMN56_10655, RMN56_17365.
- (R)-5-Phosphomevalonate => trans-Anhydromevalonate 5-phosphate. (R)-5-Phosphomevalonate <=> trans-Anhydromevalonate 5-phosphate + H2O (R12894, EC 4.2.1.182). Catalysed by phosphomecalonate degydratase small subunit: RMN56_28590.
- trans-Anhydromevalonate 5-phosphate => Isopentenyl phosphate. trans-Anhydromevalonate 5-phosphate <=> Isopentenyl phosphate + CO2 (R12895, EC 4.1.1.126). Catalysed by flavin prenyltransferase: RMN56_09950.
- Geranyl diphosphate + Isopentenyl diphosphate => 2-cis,6-trans-Farnesyl diphosphate. Geranyl diphosphate + Isopentenyl diphosphate <=> 2-cis,6-trans-Farnesyl diphosphate + Diphosphate (R08528, EC 2.5.1.68). Catalysed by short-chain Z-isoprenyl diphosphate synthase: RMN56_07395.
- 2-cis,6-trans-Farnesyl diphosphate => trans,polycis-Polyprenyl diphosphate. 2-cis,6-trans-Farnesyl diphosphate + n Isopentenyl diphosphate <=> n Diphosphate + trans,polycis-Polyprenyl diphosphate (R09731, EC 2.5.1.88). Catalysed by trans,polycis-polyprenyl diphosphate synthase: RMN56_18570.
- 1-Hydroxy-2-methyl-2-butenyl 4-diphosphate => Dimethylallyl diphosphate. Dimethylallyl diphosphate + 2 Oxidized ferredoxin + H2O <=> 1-Hydroxy-2-methyl-2-butenyl 4-diphosphate + 2 Reduced ferredoxin + 2 H+ (R08210, EC 1.17.7.4). Catalysed by 4-hydroxy-3-methylbut-2-en-1-yl diphosphate reductase: RMN56_07305.

The pathway described above: Terpenoid backbone biosynthesis - Micromonospora halotolerans
KEGG pathway mhaw00900
Class: Metabolism > Metabolism of terpenoids and polyketides

Modules complete in this genome
- C10-C20 isoprenoid biosynthesis, bacteria (M00364)
- C10-C20 isoprenoid biosynthesis, archaea (M00365)
- C5 isoprenoid biosynthesis, non-mevalonate pathway (M00096)
